One subsystem of AGORA2 Prevotella brevis ATCC 19188, a genome-scale metabolic model of Prevotella brevis ATCC 19188, version 2.01: 13 reactions and 22 genes.
Reactions are grouped by the subsystem they have in other AGORA2 strains.

1. 1,4-beta-D-Glucan glucohydrolase, EC 3.2.1.21
   cellobiose + H2O => 2 D-glucose  (cytoplasm)
   Genes: g.242253.CDS.1466 or g.242253.CDS.1059 or g.242253.CDS.2644

2. beta-glucosidase (methyl-alpha-D-glucoside), EC 3.2.1.21
   H2O + alpha-Methyl-D-glucoside <=> D-glucose + methanol  (cytoplasm)
   Genes: g.242253.CDS.1466

3. beta-glucosidase, EC 3.2.1.21
   H2O + beta-Methylglucoside <=> D-glucose + methanol  (cytoplasm)
   Genes: g.242253.CDS.1466

4. beta-fructofuranosidase, EC 3.2.1.26
   H2O + Sucrose 6-phosphate => D-Fructose + D-Glucose 6-phosphate  (cytoplasm)
   Genes: g.242253.CDS.658 or g.242253.CDS.2103

5. glycogen phosphorylase
   Glycogen + phosphate => D-Glucose 1-phosphate  (cytoplasm)
   Genes: g.242253.CDS.2268

6. 3 phospho D glyceroyl phosphate alpha D glucose 1 phosphate 6 phosphotransferase
   3-Phospho-D-glyceroyl phosphate + D-Glucose 1-phosphate <=> 3-Phospho-D-glycerate + Alpha-D-Glucose 1,6-bisphosphate  (cytoplasm)
   Genes: g.242253.CDS.1908

7. maltose trehalose isomerase, EC 5.4.99.16
   Trehalose <=> Maltose  (cytoplasm)
   Genes: g.242253.CDS.50 or g.242253.CDS.874

8. Amylomaltase (maltotriose), EC 2.4.1.25
   Maltose + maltotriose => D-glucose + Maltotetraose  (cytoplasm)
   Genes: g.242253.CDS.1366

9. Amylomaltase (maltotetraose), EC 2.4.1.25
   Maltose + Maltotetraose => D-glucose + maltopentaose  (cytoplasm)
   Genes: g.242253.CDS.1366

10. Amylomaltase (maltopentaose), EC 2.4.1.25
   Maltose + maltopentaose => D-glucose + Maltohexaose  (cytoplasm)
   Genes: g.242253.CDS.1366

11. Amylomaltase (maltohexaose), EC 2.4.1.25
   Maltose + Maltohexaose => D-glucose + maltoheptaose  (cytoplasm)
   Genes: g.242253.CDS.1366

12. Alpha-Glucosidase, EC 3.2.1.20
   H2O + Maltose => 2 D-glucose  (cytoplasm)
   Genes: g.242253.CDS.270 or g.242253.CDS.900 or g.242253.CDS.2303 or g.242253.CDS.740 or g.242253.CDS.134 or g.242253.CDS.1883 or g.242253.CDS.2474 or g.242253.CDS.620

13. maltose O-acetyltransferase, EC 2.3.1.79
   Acetyl-CoA + Maltose <=> Acetyl-maltose + CoA  (cytoplasm)
   Genes: g.242253.CDS.2147 or g.242253.CDS.1251 or g.242253.CDS.828 or g.242253.CDS.472

Genes: g.242253.CDS.1366, g.242253.CDS.1466, g.242253.CDS.1059, g.242253.CDS.2644, g.242253.CDS.658, g.242253.CDS.2103, g.242253.CDS.1908, g.242253.CDS.2268, g.242253.CDS.270, g.242253.CDS.900, g.242253.CDS.2303, g.242253.CDS.740, g.242253.CDS.134, g.242253.CDS.1883, g.242253.CDS.2474, g.242253.CDS.620, g.242253.CDS.2147, g.242253.CDS.1251, g.242253.CDS.828, g.242253.CDS.472, g.242253.CDS.50, g.242253.CDS.874

Subsystem: Starch and sucrose metabolism